# HL.SW.v1.0.G022544 targets (part 1 of 2)

Organism: Humulus lupulus
Source: PlantRegMap
Method: promoter scan with the factor's binding motif, no further support

Genes with the motif in their promoter (2531):
HL.SW.v1.0.G041924, HL.SW.v1.0.G024671, HL.SW.v1.0.G036864, HL.SW.v1.0.G001027, HL.SW.v1.0.G041879, HL.SW.v1.0.G018051, HL.SW.v1.0.G013629, HL.SW.v1.0.G004063, HL.SW.v1.0.G024156, HL.SW.v1.0.G045385, HL.SW.v1.0.G036427, HL.SW.v1.0.G017195, HL.SW.v1.0.G013130, HL.SW.v1.0.G033999, HL.SW.v1.0.G029678, HL.SW.v1.0.G008132, HL.SW.v1.0.G013835, HL.SW.v1.0.G038025, HL.SW.v1.0.G035377, HL.SW.v1.0.G003711, HL.SW.v1.0.G006682, HL.SW.v1.0.G015028, HL.SW.v1.0.G006905, HL.SW.v1.0.G029163, HL.SW.v1.0.G011294,
HL.SW.v1.0.G005803, HL.SW.v1.0.G029747, HL.SW.v1.0.G016167, HL.SW.v1.0.G046219, HL.SW.v1.0.G012245, HL.SW.v1.0.G034923, HL.SW.v1.0.G002987, HL.SW.v1.0.G025270, HL.SW.v1.0.G020950, HL.SW.v1.0.G002390, HL.SW.v1.0.G005177, HL.SW.v1.0.G045744, HL.SW.v1.0.G043931, HL.SW.v1.0.G008168, HL.SW.v1.0.G008961, HL.SW.v1.0.G005600, HL.SW.v1.0.G025078, HL.SW.v1.0.G033649, HL.SW.v1.0.G038738, HL.SW.v1.0.G008999, HL.SW.v1.0.G032036, HL.SW.v1.0.G034171, HL.SW.v1.0.G029095, HL.SW.v1.0.G017390, HL.SW.v1.0.G010769,
HL.SW.v1.0.G039013, HL.SW.v1.0.G019249, HL.SW.v1.0.G043510, HL.SW.v1.0.G024191, HL.SW.v1.0.G041323, HL.SW.v1.0.G010934, HL.SW.v1.0.G010640, HL.SW.v1.0.G008288, HL.SW.v1.0.G004708, HL.SW.v1.0.G039627, HL.SW.v1.0.G031253, HL.SW.v1.0.G026167, HL.SW.v1.0.G040544, HL.SW.v1.0.G003172, HL.SW.v1.0.G009285, HL.SW.v1.0.G041866, HL.SW.v1.0.G031276, HL.SW.v1.0.G041713, HL.SW.v1.0.G033509, HL.SW.v1.0.G032578, HL.SW.v1.0.G041920, HL.SW.v1.0.G015065, HL.SW.v1.0.G025944, HL.SW.v1.0.G000056, HL.SW.v1.0.G025557,
HL.SW.v1.0.G035529, HL.SW.v1.0.G007258, HL.SW.v1.0.G037576, HL.SW.v1.0.G015331, HL.SW.v1.0.G003196, HL.SW.v1.0.G016132, HL.SW.v1.0.G001363, HL.SW.v1.0.G011157, HL.SW.v1.0.G009067, HL.SW.v1.0.G011907, HL.SW.v1.0.G040883, HL.SW.v1.0.G021608, HL.SW.v1.0.G029127, HL.SW.v1.0.G006684, HL.SW.v1.0.G014597, HL.SW.v1.0.G041884, HL.SW.v1.0.G004574, HL.SW.v1.0.G010337, HL.SW.v1.0.G002840, HL.SW.v1.0.G019414, HL.SW.v1.0.G024662, HL.SW.v1.0.G018267, HL.SW.v1.0.G031127, HL.SW.v1.0.G040454, HL.SW.v1.0.G024415,
HL.SW.v1.0.G009717, HL.SW.v1.0.G003191, HL.SW.v1.0.G022438, HL.SW.v1.0.G012676, HL.SW.v1.0.G014913, HL.SW.v1.0.G044426, HL.SW.v1.0.G003189, HL.SW.v1.0.G034212, HL.SW.v1.0.G023587, HL.SW.v1.0.G039345, HL.SW.v1.0.G026956, HL.SW.v1.0.G021462, HL.SW.v1.0.G006270, HL.SW.v1.0.G001222, HL.SW.v1.0.G034776, HL.SW.v1.0.G018099, HL.SW.v1.0.G016243, HL.SW.v1.0.G014015, HL.SW.v1.0.G039545, HL.SW.v1.0.G000151, HL.SW.v1.0.G043275, HL.SW.v1.0.G037399, HL.SW.v1.0.G000423, HL.SW.v1.0.G028938, HL.SW.v1.0.G029062,
HL.SW.v1.0.G022541, HL.SW.v1.0.G022518, HL.SW.v1.0.G034216, HL.SW.v1.0.G040913, HL.SW.v1.0.G021700, HL.SW.v1.0.G019301, HL.SW.v1.0.G021816, HL.SW.v1.0.G014305, HL.SW.v1.0.G038208, HL.SW.v1.0.G013677, HL.SW.v1.0.G024358, HL.SW.v1.0.G005185, HL.SW.v1.0.G044713, HL.SW.v1.0.G018670, HL.SW.v1.0.G000253, HL.SW.v1.0.G036813, HL.SW.v1.0.G020819, HL.SW.v1.0.G009200, HL.SW.v1.0.G011459, HL.SW.v1.0.G009161, HL.SW.v1.0.G008316, HL.SW.v1.0.G014507, HL.SW.v1.0.G001004, HL.SW.v1.0.G037400, HL.SW.v1.0.G011436,
HL.SW.v1.0.G019404, HL.SW.v1.0.G020197, HL.SW.v1.0.G043609, HL.SW.v1.0.G038445, HL.SW.v1.0.G010125, HL.SW.v1.0.G036112, HL.SW.v1.0.G044117, HL.SW.v1.0.G012213, HL.SW.v1.0.G015000, HL.SW.v1.0.G029071, HL.SW.v1.0.G036315, HL.SW.v1.0.G011174, HL.SW.v1.0.G030978, HL.SW.v1.0.G010432, HL.SW.v1.0.G027975, HL.SW.v1.0.G003280, HL.SW.v1.0.G024430, HL.SW.v1.0.G004381, HL.SW.v1.0.G000995, HL.SW.v1.0.G002317, HL.SW.v1.0.G034114, HL.SW.v1.0.G000827, HL.SW.v1.0.G025739, HL.SW.v1.0.G036013, HL.SW.v1.0.G001888,
HL.SW.v1.0.G006558, HL.SW.v1.0.G041405, HL.SW.v1.0.G003961, HL.SW.v1.0.G026790, HL.SW.v1.0.G038562, HL.SW.v1.0.G028042, HL.SW.v1.0.G008222, HL.SW.v1.0.G014372, HL.SW.v1.0.G019221, HL.SW.v1.0.G018723, HL.SW.v1.0.G034272, HL.SW.v1.0.G037147, HL.SW.v1.0.G008285, HL.SW.v1.0.G045608, HL.SW.v1.0.G010148, HL.SW.v1.0.G027395, HL.SW.v1.0.G000570, HL.SW.v1.0.G004979, HL.SW.v1.0.G004236, HL.SW.v1.0.G012078, HL.SW.v1.0.G029632, HL.SW.v1.0.G039995, HL.SW.v1.0.G005601, HL.SW.v1.0.G004391, HL.SW.v1.0.G016519,
HL.SW.v1.0.G042387, HL.SW.v1.0.G042820, HL.SW.v1.0.G024886, HL.SW.v1.0.G031549, HL.SW.v1.0.G009959, HL.SW.v1.0.G037944, HL.SW.v1.0.G038613, HL.SW.v1.0.G013458, HL.SW.v1.0.G034687, HL.SW.v1.0.G026748, HL.SW.v1.0.G023068, HL.SW.v1.0.G026688, HL.SW.v1.0.G040699, HL.SW.v1.0.G030051, HL.SW.v1.0.G024063, HL.SW.v1.0.G013095, HL.SW.v1.0.G038765, HL.SW.v1.0.G003941, HL.SW.v1.0.G010485, HL.SW.v1.0.G003254, HL.SW.v1.0.G038029, HL.SW.v1.0.G003378, HL.SW.v1.0.G009912, HL.SW.v1.0.G039151, HL.SW.v1.0.G000470,
HL.SW.v1.0.G013885, HL.SW.v1.0.G037608, HL.SW.v1.0.G012358, HL.SW.v1.0.G010019, HL.SW.v1.0.G044087, HL.SW.v1.0.G020102, HL.SW.v1.0.G028369, HL.SW.v1.0.G026984, HL.SW.v1.0.G033438, HL.SW.v1.0.G043611, HL.SW.v1.0.G010450, HL.SW.v1.0.G026814, HL.SW.v1.0.G022378, HL.SW.v1.0.G020040, HL.SW.v1.0.G028345, HL.SW.v1.0.G002010, HL.SW.v1.0.G016555, HL.SW.v1.0.G038293, HL.SW.v1.0.G034684, HL.SW.v1.0.G024977, HL.SW.v1.0.G039761, HL.SW.v1.0.G042534, HL.SW.v1.0.G017850, HL.SW.v1.0.G021157, HL.SW.v1.0.G046552,
HL.SW.v1.0.G040930, HL.SW.v1.0.G031434, HL.SW.v1.0.G020746, HL.SW.v1.0.G003116, HL.SW.v1.0.G012846, HL.SW.v1.0.G009535, HL.SW.v1.0.G038933, HL.SW.v1.0.G043273, HL.SW.v1.0.G002946, HL.SW.v1.0.G029239, HL.SW.v1.0.G007545, HL.SW.v1.0.G008785, HL.SW.v1.0.G015074, HL.SW.v1.0.G020199, HL.SW.v1.0.G043513, HL.SW.v1.0.G005611, HL.SW.v1.0.G032645, HL.SW.v1.0.G003273, HL.SW.v1.0.G010479, HL.SW.v1.0.G031579, HL.SW.v1.0.G008622, HL.SW.v1.0.G001782, HL.SW.v1.0.G017226, HL.SW.v1.0.G025943, HL.SW.v1.0.G009546,
HL.SW.v1.0.G020467, HL.SW.v1.0.G006686, HL.SW.v1.0.G017641, HL.SW.v1.0.G023414, HL.SW.v1.0.G000672, HL.SW.v1.0.G024510, HL.SW.v1.0.G001204, HL.SW.v1.0.G031613, HL.SW.v1.0.G033814, HL.SW.v1.0.G006597, HL.SW.v1.0.G006928, HL.SW.v1.0.G044622, HL.SW.v1.0.G008478, HL.SW.v1.0.G044284, HL.SW.v1.0.G017593, HL.SW.v1.0.G021880, HL.SW.v1.0.G039464, HL.SW.v1.0.G006657, HL.SW.v1.0.G022609, HL.SW.v1.0.G004613, HL.SW.v1.0.G006289, HL.SW.v1.0.G007574, HL.SW.v1.0.G037918, HL.SW.v1.0.G031513, HL.SW.v1.0.G034931,
HL.SW.v1.0.G014323, HL.SW.v1.0.G021659, HL.SW.v1.0.G019526, HL.SW.v1.0.G018973, HL.SW.v1.0.G002507, HL.SW.v1.0.G020802, HL.SW.v1.0.G042360, HL.SW.v1.0.G023227, HL.SW.v1.0.G026520, HL.SW.v1.0.G030849, HL.SW.v1.0.G013125, HL.SW.v1.0.G034996, HL.SW.v1.0.G005660, HL.SW.v1.0.G013798, HL.SW.v1.0.G034714, HL.SW.v1.0.G012393, HL.SW.v1.0.G037244, HL.SW.v1.0.G012201, HL.SW.v1.0.G034360, HL.SW.v1.0.G033323, HL.SW.v1.0.G010322, HL.SW.v1.0.G019442, HL.SW.v1.0.G033992, HL.SW.v1.0.G039131, HL.SW.v1.0.G001525,
HL.SW.v1.0.G029296, HL.SW.v1.0.G037860, HL.SW.v1.0.G007006, HL.SW.v1.0.G014779, HL.SW.v1.0.G044787, HL.SW.v1.0.G040363, HL.SW.v1.0.G014473, HL.SW.v1.0.G007400, HL.SW.v1.0.G034120, HL.SW.v1.0.G006882, HL.SW.v1.0.G019261, HL.SW.v1.0.G022265, HL.SW.v1.0.G029002, HL.SW.v1.0.G042174, HL.SW.v1.0.G030670, HL.SW.v1.0.G017781, HL.SW.v1.0.G023474, HL.SW.v1.0.G012087, HL.SW.v1.0.G045079, HL.SW.v1.0.G033250, HL.SW.v1.0.G037319, HL.SW.v1.0.G041703, HL.SW.v1.0.G011739, HL.SW.v1.0.G024016, HL.SW.v1.0.G036299,
HL.SW.v1.0.G020000, HL.SW.v1.0.G028919, HL.SW.v1.0.G008510, HL.SW.v1.0.G019528, HL.SW.v1.0.G045858, HL.SW.v1.0.G004871, HL.SW.v1.0.G021411, HL.SW.v1.0.G020761, HL.SW.v1.0.G017303, HL.SW.v1.0.G039115, HL.SW.v1.0.G037152, HL.SW.v1.0.G033177, HL.SW.v1.0.G045669, HL.SW.v1.0.G040645, HL.SW.v1.0.G009457, HL.SW.v1.0.G037055, HL.SW.v1.0.G029613, HL.SW.v1.0.G030799, HL.SW.v1.0.G017018, HL.SW.v1.0.G036034, HL.SW.v1.0.G015274, HL.SW.v1.0.G045363, HL.SW.v1.0.G044957, HL.SW.v1.0.G030745, HL.SW.v1.0.G028471,
HL.SW.v1.0.G028326, HL.SW.v1.0.G020657, HL.SW.v1.0.G002215, HL.SW.v1.0.G020095, HL.SW.v1.0.G016057, HL.SW.v1.0.G042375, HL.SW.v1.0.G007083, HL.SW.v1.0.G002675, HL.SW.v1.0.G005484, HL.SW.v1.0.G000092, HL.SW.v1.0.G004851, HL.SW.v1.0.G031563, HL.SW.v1.0.G033613, HL.SW.v1.0.G024485, HL.SW.v1.0.G009816, HL.SW.v1.0.G014176, HL.SW.v1.0.G005805, HL.SW.v1.0.G040580, HL.SW.v1.0.G019984, HL.SW.v1.0.G020739, HL.SW.v1.0.G024687, HL.SW.v1.0.G004178, HL.SW.v1.0.G031635, HL.SW.v1.0.G001889, HL.SW.v1.0.G026035,
HL.SW.v1.0.G007740, HL.SW.v1.0.G044273, HL.SW.v1.0.G022210, HL.SW.v1.0.G044492, HL.SW.v1.0.G024512, HL.SW.v1.0.G022523, HL.SW.v1.0.G017838, HL.SW.v1.0.G008754, HL.SW.v1.0.G004425, HL.SW.v1.0.G028404, HL.SW.v1.0.G003070, HL.SW.v1.0.G044939, HL.SW.v1.0.G021708, HL.SW.v1.0.G031536, HL.SW.v1.0.G015066, HL.SW.v1.0.G033633, HL.SW.v1.0.G041766, HL.SW.v1.0.G044789, HL.SW.v1.0.G037275, HL.SW.v1.0.G013381, HL.SW.v1.0.G041045, HL.SW.v1.0.G042469, HL.SW.v1.0.G011471, HL.SW.v1.0.G024502, HL.SW.v1.0.G043765,
HL.SW.v1.0.G021084, HL.SW.v1.0.G031233, HL.SW.v1.0.G020354, HL.SW.v1.0.G022847, HL.SW.v1.0.G019574, HL.SW.v1.0.G029459, HL.SW.v1.0.G020081, HL.SW.v1.0.G003224, HL.SW.v1.0.G002794, HL.SW.v1.0.G018138, HL.SW.v1.0.G009329, HL.SW.v1.0.G037859, HL.SW.v1.0.G013236, HL.SW.v1.0.G020496, HL.SW.v1.0.G025984, HL.SW.v1.0.G010023, HL.SW.v1.0.G041113, HL.SW.v1.0.G003320, HL.SW.v1.0.G030359, HL.SW.v1.0.G042082, HL.SW.v1.0.G012222, HL.SW.v1.0.G041568, HL.SW.v1.0.G024086, HL.SW.v1.0.G006917, HL.SW.v1.0.G023197,
HL.SW.v1.0.G040464, HL.SW.v1.0.G045642, HL.SW.v1.0.G005411, HL.SW.v1.0.G006129, HL.SW.v1.0.G045828, HL.SW.v1.0.G041420, HL.SW.v1.0.G027723, HL.SW.v1.0.G015601, HL.SW.v1.0.G042304, HL.SW.v1.0.G006764, HL.SW.v1.0.G002609, HL.SW.v1.0.G006705, HL.SW.v1.0.G018100, HL.SW.v1.0.G037488, HL.SW.v1.0.G006350, HL.SW.v1.0.G020588, HL.SW.v1.0.G043975, HL.SW.v1.0.G027804, HL.SW.v1.0.G045863, HL.SW.v1.0.G022781, HL.SW.v1.0.G031656, HL.SW.v1.0.G041491, HL.SW.v1.0.G019034, HL.SW.v1.0.G000488, HL.SW.v1.0.G015773,
HL.SW.v1.0.G017029, HL.SW.v1.0.G019779, HL.SW.v1.0.G013214, HL.SW.v1.0.G020704, HL.SW.v1.0.G028463, HL.SW.v1.0.G014908, HL.SW.v1.0.G010303, HL.SW.v1.0.G034294, HL.SW.v1.0.G031915, HL.SW.v1.0.G032191, HL.SW.v1.0.G046121, HL.SW.v1.0.G035781, HL.SW.v1.0.G041007, HL.SW.v1.0.G022657, HL.SW.v1.0.G038544, HL.SW.v1.0.G008808, HL.SW.v1.0.G031725, HL.SW.v1.0.G037017, HL.SW.v1.0.G040573, HL.SW.v1.0.G031145, HL.SW.v1.0.G019376, HL.SW.v1.0.G041928, HL.SW.v1.0.G008072, HL.SW.v1.0.G016723, HL.SW.v1.0.G005355,
HL.SW.v1.0.G011040, HL.SW.v1.0.G040643, HL.SW.v1.0.G022761, HL.SW.v1.0.G038611, HL.SW.v1.0.G027399, HL.SW.v1.0.G003596, HL.SW.v1.0.G039294, HL.SW.v1.0.G018309, HL.SW.v1.0.G009477, HL.SW.v1.0.G030565, HL.SW.v1.0.G004576, HL.SW.v1.0.G020366, HL.SW.v1.0.G006841, HL.SW.v1.0.G033215, HL.SW.v1.0.G021047, HL.SW.v1.0.G028880, HL.SW.v1.0.G015907, HL.SW.v1.0.G032276, HL.SW.v1.0.G011428, HL.SW.v1.0.G035996, HL.SW.v1.0.G025215, HL.SW.v1.0.G032768, HL.SW.v1.0.G034711, HL.SW.v1.0.G026097, HL.SW.v1.0.G007404,
HL.SW.v1.0.G000442, HL.SW.v1.0.G025897, HL.SW.v1.0.G018434, HL.SW.v1.0.G029492, HL.SW.v1.0.G025562, HL.SW.v1.0.G002339, HL.SW.v1.0.G023624, HL.SW.v1.0.G012781, HL.SW.v1.0.G038503, HL.SW.v1.0.G024328, HL.SW.v1.0.G033958, HL.SW.v1.0.G034310, HL.SW.v1.0.G011270, HL.SW.v1.0.G013949, HL.SW.v1.0.G026300, HL.SW.v1.0.G013940, HL.SW.v1.0.G024519, HL.SW.v1.0.G028977, HL.SW.v1.0.G024672, HL.SW.v1.0.G045645, HL.SW.v1.0.G008954, HL.SW.v1.0.G011629, HL.SW.v1.0.G043339, HL.SW.v1.0.G039821, HL.SW.v1.0.G008816,
HL.SW.v1.0.G028275, HL.SW.v1.0.G022476, HL.SW.v1.0.G026416, HL.SW.v1.0.G045032, HL.SW.v1.0.G003113, HL.SW.v1.0.G026665, HL.SW.v1.0.G033373, HL.SW.v1.0.G033891, HL.SW.v1.0.G009362, HL.SW.v1.0.G011048, HL.SW.v1.0.G011496, HL.SW.v1.0.G033036, HL.SW.v1.0.G021571, HL.SW.v1.0.G032716, HL.SW.v1.0.G035626, HL.SW.v1.0.G002245, HL.SW.v1.0.G038049, HL.SW.v1.0.G028743, HL.SW.v1.0.G015453, HL.SW.v1.0.G014837, HL.SW.v1.0.G019063, HL.SW.v1.0.G036585, HL.SW.v1.0.G002594, HL.SW.v1.0.G021580, HL.SW.v1.0.G002824,
HL.SW.v1.0.G030801, HL.SW.v1.0.G031754, HL.SW.v1.0.G011034, HL.SW.v1.0.G010092, HL.SW.v1.0.G010025, HL.SW.v1.0.G039980, HL.SW.v1.0.G025722, HL.SW.v1.0.G044443, HL.SW.v1.0.G023909, HL.SW.v1.0.G015983, HL.SW.v1.0.G035272, HL.SW.v1.0.G008706, HL.SW.v1.0.G004463, HL.SW.v1.0.G045566, HL.SW.v1.0.G024754, HL.SW.v1.0.G036276, HL.SW.v1.0.G019490, HL.SW.v1.0.G020721, HL.SW.v1.0.G017988, HL.SW.v1.0.G036165, HL.SW.v1.0.G002176, HL.SW.v1.0.G040252, HL.SW.v1.0.G015043, HL.SW.v1.0.G007476, HL.SW.v1.0.G020790,
HL.SW.v1.0.G032776, HL.SW.v1.0.G022729, HL.SW.v1.0.G000096, HL.SW.v1.0.G013649, HL.SW.v1.0.G035533, HL.SW.v1.0.G034692, HL.SW.v1.0.G014373, HL.SW.v1.0.G009223, HL.SW.v1.0.G001145, HL.SW.v1.0.G003858, HL.SW.v1.0.G016340, HL.SW.v1.0.G046083, HL.SW.v1.0.G004035, HL.SW.v1.0.G018274, HL.SW.v1.0.G020426, HL.SW.v1.0.G031802, HL.SW.v1.0.G014871, HL.SW.v1.0.G027908, HL.SW.v1.0.G043993, HL.SW.v1.0.G046079, HL.SW.v1.0.G036303, HL.SW.v1.0.G007317, HL.SW.v1.0.G001884, HL.SW.v1.0.G041663, HL.SW.v1.0.G035256,
HL.SW.v1.0.G007448, HL.SW.v1.0.G020949, HL.SW.v1.0.G043806, HL.SW.v1.0.G039023, HL.SW.v1.0.G036658, HL.SW.v1.0.G027987, HL.SW.v1.0.G033341, HL.SW.v1.0.G043255, HL.SW.v1.0.G029231, HL.SW.v1.0.G026548, HL.SW.v1.0.G045892, HL.SW.v1.0.G040031, HL.SW.v1.0.G033858, HL.SW.v1.0.G039932, HL.SW.v1.0.G019207, HL.SW.v1.0.G022597, HL.SW.v1.0.G022611, HL.SW.v1.0.G046435, HL.SW.v1.0.G026458, HL.SW.v1.0.G024333, HL.SW.v1.0.G005247, HL.SW.v1.0.G018053, HL.SW.v1.0.G028685, HL.SW.v1.0.G004036, HL.SW.v1.0.G004338,
HL.SW.v1.0.G003444, HL.SW.v1.0.G017271, HL.SW.v1.0.G043640, HL.SW.v1.0.G015147, HL.SW.v1.0.G038786, HL.SW.v1.0.G035248, HL.SW.v1.0.G009276, HL.SW.v1.0.G043198, HL.SW.v1.0.G038792, HL.SW.v1.0.G015579, HL.SW.v1.0.G003744, HL.SW.v1.0.G012263, HL.SW.v1.0.G019119, HL.SW.v1.0.G026743, HL.SW.v1.0.G005706, HL.SW.v1.0.G003776, HL.SW.v1.0.G045724, HL.SW.v1.0.G020071, HL.SW.v1.0.G010232, HL.SW.v1.0.G038772, HL.SW.v1.0.G041991, HL.SW.v1.0.G017826, HL.SW.v1.0.G021843, HL.SW.v1.0.G011192, HL.SW.v1.0.G034287,
HL.SW.v1.0.G032302, HL.SW.v1.0.G020921, HL.SW.v1.0.G012074, HL.SW.v1.0.G033973, HL.SW.v1.0.G038634, HL.SW.v1.0.G026411, HL.SW.v1.0.G000598, HL.SW.v1.0.G019493, HL.SW.v1.0.G045474, HL.SW.v1.0.G000252, HL.SW.v1.0.G004273, HL.SW.v1.0.G021924, HL.SW.v1.0.G021874, HL.SW.v1.0.G025300, HL.SW.v1.0.G042581, HL.SW.v1.0.G031531, HL.SW.v1.0.G022791, HL.SW.v1.0.G012728, HL.SW.v1.0.G003519, HL.SW.v1.0.G002956, HL.SW.v1.0.G001574, HL.SW.v1.0.G030207, HL.SW.v1.0.G042310, HL.SW.v1.0.G025640, HL.SW.v1.0.G016595,
HL.SW.v1.0.G003890, HL.SW.v1.0.G029520, HL.SW.v1.0.G031716, HL.SW.v1.0.G030558, HL.SW.v1.0.G030992, HL.SW.v1.0.G030813, HL.SW.v1.0.G041289, HL.SW.v1.0.G015584, HL.SW.v1.0.G037241, HL.SW.v1.0.G012598, HL.SW.v1.0.G042860, HL.SW.v1.0.G038845, HL.SW.v1.0.G032323, HL.SW.v1.0.G003304, HL.SW.v1.0.G024847, HL.SW.v1.0.G036974, HL.SW.v1.0.G001175, HL.SW.v1.0.G041185, HL.SW.v1.0.G023471, HL.SW.v1.0.G044100, HL.SW.v1.0.G034745, HL.SW.v1.0.G012530, HL.SW.v1.0.G000518, HL.SW.v1.0.G026988, HL.SW.v1.0.G017768,
HL.SW.v1.0.G021983, HL.SW.v1.0.G007285, HL.SW.v1.0.G044579, HL.SW.v1.0.G037967, HL.SW.v1.0.G030868, HL.SW.v1.0.G037141, HL.SW.v1.0.G033804, HL.SW.v1.0.G001665, HL.SW.v1.0.G027841, HL.SW.v1.0.G016639, HL.SW.v1.0.G023570, HL.SW.v1.0.G030231, HL.SW.v1.0.G036992, HL.SW.v1.0.G041690, HL.SW.v1.0.G012755, HL.SW.v1.0.G013755, HL.SW.v1.0.G020203, HL.SW.v1.0.G014922, HL.SW.v1.0.G031507, HL.SW.v1.0.G033162, HL.SW.v1.0.G029679, HL.SW.v1.0.G031697, HL.SW.v1.0.G028190, HL.SW.v1.0.G016237, HL.SW.v1.0.G034945,
HL.SW.v1.0.G021544, HL.SW.v1.0.G003287, HL.SW.v1.0.G020789, HL.SW.v1.0.G039046, HL.SW.v1.0.G044487, HL.SW.v1.0.G041990, HL.SW.v1.0.G003430, HL.SW.v1.0.G043801, HL.SW.v1.0.G046050, HL.SW.v1.0.G036314, HL.SW.v1.0.G023937, HL.SW.v1.0.G010301, HL.SW.v1.0.G028932, HL.SW.v1.0.G005565, HL.SW.v1.0.G008414, HL.SW.v1.0.G045288, HL.SW.v1.0.G032777, HL.SW.v1.0.G003684, HL.SW.v1.0.G037773, HL.SW.v1.0.G046057, HL.SW.v1.0.G019234, HL.SW.v1.0.G018599, HL.SW.v1.0.G000730, HL.SW.v1.0.G018395, HL.SW.v1.0.G002947,
HL.SW.v1.0.G001769, HL.SW.v1.0.G033528, HL.SW.v1.0.G012316, HL.SW.v1.0.G037085, HL.SW.v1.0.G021108, HL.SW.v1.0.G009894, HL.SW.v1.0.G017561, HL.SW.v1.0.G036684, HL.SW.v1.0.G008026, HL.SW.v1.0.G015517, HL.SW.v1.0.G039518, HL.SW.v1.0.G009266, HL.SW.v1.0.G032857, HL.SW.v1.0.G037133, HL.SW.v1.0.G009250, HL.SW.v1.0.G034522, HL.SW.v1.0.G006938, HL.SW.v1.0.G029736, HL.SW.v1.0.G043844, HL.SW.v1.0.G038412, HL.SW.v1.0.G034017, HL.SW.v1.0.G029482, HL.SW.v1.0.G032759, HL.SW.v1.0.G007775, HL.SW.v1.0.G038632,
HL.SW.v1.0.G009186, HL.SW.v1.0.G015317, HL.SW.v1.0.G031400, HL.SW.v1.0.G037961, HL.SW.v1.0.G014385, HL.SW.v1.0.G001444, HL.SW.v1.0.G001572, HL.SW.v1.0.G037515, HL.SW.v1.0.G009949, HL.SW.v1.0.G009602, HL.SW.v1.0.G004834, HL.SW.v1.0.G044912, HL.SW.v1.0.G037242, HL.SW.v1.0.G009723, HL.SW.v1.0.G003798, HL.SW.v1.0.G001758, HL.SW.v1.0.G043628, HL.SW.v1.0.G036072, HL.SW.v1.0.G044966, HL.SW.v1.0.G042766, HL.SW.v1.0.G012807, HL.SW.v1.0.G023186, HL.SW.v1.0.G009229, HL.SW.v1.0.G043992, HL.SW.v1.0.G032537,
HL.SW.v1.0.G000519, HL.SW.v1.0.G030805, HL.SW.v1.0.G005402, HL.SW.v1.0.G041204, HL.SW.v1.0.G014753, HL.SW.v1.0.G026349, HL.SW.v1.0.G029756, HL.SW.v1.0.G017254, HL.SW.v1.0.G032121, HL.SW.v1.0.G043178, HL.SW.v1.0.G034985, HL.SW.v1.0.G013206, HL.SW.v1.0.G014637, HL.SW.v1.0.G039194, HL.SW.v1.0.G023859, HL.SW.v1.0.G004812, HL.SW.v1.0.G019268, HL.SW.v1.0.G040168, HL.SW.v1.0.G043075, HL.SW.v1.0.G000071, HL.SW.v1.0.G017755, HL.SW.v1.0.G015905, HL.SW.v1.0.G026969, HL.SW.v1.0.G017776, HL.SW.v1.0.G037312,
HL.SW.v1.0.G045163, HL.SW.v1.0.G018297, HL.SW.v1.0.G039946, HL.SW.v1.0.G041961, HL.SW.v1.0.G018743, HL.SW.v1.0.G027627, HL.SW.v1.0.G045872, HL.SW.v1.0.G019720, HL.SW.v1.0.G013976, HL.SW.v1.0.G033371, HL.SW.v1.0.G028247, HL.SW.v1.0.G036994, HL.SW.v1.0.G026593, HL.SW.v1.0.G034814, HL.SW.v1.0.G004909, HL.SW.v1.0.G022515, HL.SW.v1.0.G044560, HL.SW.v1.0.G021713, HL.SW.v1.0.G013700, HL.SW.v1.0.G023296, HL.SW.v1.0.G008897, HL.SW.v1.0.G037787, HL.SW.v1.0.G043588, HL.SW.v1.0.G042065, HL.SW.v1.0.G005111,
HL.SW.v1.0.G021337, HL.SW.v1.0.G041440, HL.SW.v1.0.G034918, HL.SW.v1.0.G035153, HL.SW.v1.0.G023469, HL.SW.v1.0.G032212, HL.SW.v1.0.G028223, HL.SW.v1.0.G045559, HL.SW.v1.0.G044985, HL.SW.v1.0.G042444, HL.SW.v1.0.G012357, HL.SW.v1.0.G016763, HL.SW.v1.0.G015783, HL.SW.v1.0.G016631, HL.SW.v1.0.G018313, HL.SW.v1.0.G004897, HL.SW.v1.0.G013934, HL.SW.v1.0.G037477, HL.SW.v1.0.G004719, HL.SW.v1.0.G023744, HL.SW.v1.0.G028165, HL.SW.v1.0.G040588, HL.SW.v1.0.G015677, HL.SW.v1.0.G031955, HL.SW.v1.0.G043282,
HL.SW.v1.0.G027242, HL.SW.v1.0.G017420, HL.SW.v1.0.G010900, HL.SW.v1.0.G044029, HL.SW.v1.0.G039803, HL.SW.v1.0.G030816, HL.SW.v1.0.G013420, HL.SW.v1.0.G036822, HL.SW.v1.0.G021191, HL.SW.v1.0.G030385, HL.SW.v1.0.G038915, HL.SW.v1.0.G040025, HL.SW.v1.0.G034000, HL.SW.v1.0.G043013, HL.SW.v1.0.G020253, HL.SW.v1.0.G040061, HL.SW.v1.0.G019809, HL.SW.v1.0.G004743, HL.SW.v1.0.G021818, HL.SW.v1.0.G031427, HL.SW.v1.0.G013126, HL.SW.v1.0.G009356, HL.SW.v1.0.G013139, HL.SW.v1.0.G024033, HL.SW.v1.0.G003062,
HL.SW.v1.0.G046501, HL.SW.v1.0.G013892, HL.SW.v1.0.G018712, HL.SW.v1.0.G018216, HL.SW.v1.0.G007371, HL.SW.v1.0.G022837, HL.SW.v1.0.G020184, HL.SW.v1.0.G022723, HL.SW.v1.0.G006650, HL.SW.v1.0.G014588, HL.SW.v1.0.G034325, HL.SW.v1.0.G036789, HL.SW.v1.0.G014636, HL.SW.v1.0.G042097, HL.SW.v1.0.G024038, HL.SW.v1.0.G003652, HL.SW.v1.0.G024780, HL.SW.v1.0.G043107, HL.SW.v1.0.G026957, HL.SW.v1.0.G039766, HL.SW.v1.0.G017035, HL.SW.v1.0.G017994, HL.SW.v1.0.G030540, HL.SW.v1.0.G032852, HL.SW.v1.0.G031073,
HL.SW.v1.0.G002533, HL.SW.v1.0.G036614, HL.SW.v1.0.G034274, HL.SW.v1.0.G015432, HL.SW.v1.0.G045607, HL.SW.v1.0.G004341, HL.SW.v1.0.G043162, HL.SW.v1.0.G014217, HL.SW.v1.0.G019650, HL.SW.v1.0.G007033, HL.SW.v1.0.G005985, HL.SW.v1.0.G032784, HL.SW.v1.0.G013908, HL.SW.v1.0.G044060, HL.SW.v1.0.G027270, HL.SW.v1.0.G014201, HL.SW.v1.0.G044564, HL.SW.v1.0.G033300, HL.SW.v1.0.G015175, HL.SW.v1.0.G042545, HL.SW.v1.0.G032764, HL.SW.v1.0.G000467, HL.SW.v1.0.G001436, HL.SW.v1.0.G021789, HL.SW.v1.0.G013616,
HL.SW.v1.0.G043543, HL.SW.v1.0.G028126, HL.SW.v1.0.G038380, HL.SW.v1.0.G027934, HL.SW.v1.0.G028655, HL.SW.v1.0.G023923, HL.SW.v1.0.G037090, HL.SW.v1.0.G027025, HL.SW.v1.0.G023331, HL.SW.v1.0.G027713, HL.SW.v1.0.G016678, HL.SW.v1.0.G006968, HL.SW.v1.0.G001657, HL.SW.v1.0.G013489, HL.SW.v1.0.G030821, HL.SW.v1.0.G042160, HL.SW.v1.0.G015126, HL.SW.v1.0.G020043, HL.SW.v1.0.G014711, HL.SW.v1.0.G002199, HL.SW.v1.0.G000987, HL.SW.v1.0.G018130, HL.SW.v1.0.G041121, HL.SW.v1.0.G024779, HL.SW.v1.0.G022117,
HL.SW.v1.0.G021961, HL.SW.v1.0.G041006, HL.SW.v1.0.G010385, HL.SW.v1.0.G035559, HL.SW.v1.0.G001454, HL.SW.v1.0.G028625, HL.SW.v1.0.G033743, HL.SW.v1.0.G014462, HL.SW.v1.0.G031526, HL.SW.v1.0.G039250, HL.SW.v1.0.G019109, HL.SW.v1.0.G046610, HL.SW.v1.0.G019610, HL.SW.v1.0.G040590, HL.SW.v1.0.G041646, HL.SW.v1.0.G004369, HL.SW.v1.0.G005436, HL.SW.v1.0.G032931, HL.SW.v1.0.G031688, HL.SW.v1.0.G041340, HL.SW.v1.0.G043383, HL.SW.v1.0.G022086, HL.SW.v1.0.G034172, HL.SW.v1.0.G015270, HL.SW.v1.0.G044101,
HL.SW.v1.0.G032684, HL.SW.v1.0.G004833, HL.SW.v1.0.G020267, HL.SW.v1.0.G034019, HL.SW.v1.0.G018055, HL.SW.v1.0.G042979, HL.SW.v1.0.G025777, HL.SW.v1.0.G023596, HL.SW.v1.0.G026981, HL.SW.v1.0.G021461, HL.SW.v1.0.G033831, HL.SW.v1.0.G003560, HL.SW.v1.0.G032031, HL.SW.v1.0.G005801, HL.SW.v1.0.G028937, HL.SW.v1.0.G021718, HL.SW.v1.0.G046381, HL.SW.v1.0.G016177, HL.SW.v1.0.G037381, HL.SW.v1.0.G024399, HL.SW.v1.0.G045660, HL.SW.v1.0.G046482, HL.SW.v1.0.G025092, HL.SW.v1.0.G017091, HL.SW.v1.0.G013561,
HL.SW.v1.0.G002185, HL.SW.v1.0.G015933, HL.SW.v1.0.G018082, HL.SW.v1.0.G006477, HL.SW.v1.0.G011726, HL.SW.v1.0.G019926, HL.SW.v1.0.G024273, HL.SW.v1.0.G031667, HL.SW.v1.0.G025740, HL.SW.v1.0.G032808, HL.SW.v1.0.G040755, HL.SW.v1.0.G046077, HL.SW.v1.0.G018049, HL.SW.v1.0.G017538, HL.SW.v1.0.G001412, HL.SW.v1.0.G040891, HL.SW.v1.0.G026876, HL.SW.v1.0.G023745, HL.SW.v1.0.G002216, HL.SW.v1.0.G020201, HL.SW.v1.0.G001090, HL.SW.v1.0.G046464, HL.SW.v1.0.G045340, HL.SW.v1.0.G008496, HL.SW.v1.0.G026314,
HL.SW.v1.0.G020231, HL.SW.v1.0.G032171, HL.SW.v1.0.G012965, HL.SW.v1.0.G037338, HL.SW.v1.0.G012424, HL.SW.v1.0.G039955, HL.SW.v1.0.G023625, HL.SW.v1.0.G022823, HL.SW.v1.0.G002012, HL.SW.v1.0.G021212, HL.SW.v1.0.G004601, HL.SW.v1.0.G015206, HL.SW.v1.0.G033324, HL.SW.v1.0.G009999, HL.SW.v1.0.G008445, HL.SW.v1.0.G004994, HL.SW.v1.0.G036730, HL.SW.v1.0.G014517, HL.SW.v1.0.G000587, HL.SW.v1.0.G022340, HL.SW.v1.0.G034599, HL.SW.v1.0.G026877, HL.SW.v1.0.G014745, HL.SW.v1.0.G001237, HL.SW.v1.0.G031282,
HL.SW.v1.0.G000336, HL.SW.v1.0.G046169, HL.SW.v1.0.G036341, HL.SW.v1.0.G011634, HL.SW.v1.0.G033963, HL.SW.v1.0.G006884, HL.SW.v1.0.G007725, HL.SW.v1.0.G024634, HL.SW.v1.0.G009613, HL.SW.v1.0.G006795, HL.SW.v1.0.G021062, HL.SW.v1.0.G045424, HL.SW.v1.0.G036660, HL.SW.v1.0.G001117, HL.SW.v1.0.G011220, HL.SW.v1.0.G028989, HL.SW.v1.0.G028305, HL.SW.v1.0.G045324, HL.SW.v1.0.G026986, HL.SW.v1.0.G010460, HL.SW.v1.0.G027503, HL.SW.v1.0.G018525, HL.SW.v1.0.G011554, HL.SW.v1.0.G013893, HL.SW.v1.0.G043272,
HL.SW.v1.0.G020122, HL.SW.v1.0.G044944, HL.SW.v1.0.G044196, HL.SW.v1.0.G001661, HL.SW.v1.0.G042019, HL.SW.v1.0.G038225, HL.SW.v1.0.G031432, HL.SW.v1.0.G031726, HL.SW.v1.0.G009176, HL.SW.v1.0.G008499, HL.SW.v1.0.G024155, HL.SW.v1.0.G015683, HL.SW.v1.0.G040315, HL.SW.v1.0.G041936, HL.SW.v1.0.G025226, HL.SW.v1.0.G005758, HL.SW.v1.0.G020063, HL.SW.v1.0.G025997, HL.SW.v1.0.G039971, HL.SW.v1.0.G025793, HL.SW.v1.0.G009890, HL.SW.v1.0.G015723, HL.SW.v1.0.G042652, HL.SW.v1.0.G010811, HL.SW.v1.0.G026853,
HL.SW.v1.0.G030219, HL.SW.v1.0.G046509, HL.SW.v1.0.G042189, HL.SW.v1.0.G029292, HL.SW.v1.0.G038137, HL.SW.v1.0.G025140, HL.SW.v1.0.G046406, HL.SW.v1.0.G012015, HL.SW.v1.0.G002943, HL.SW.v1.0.G010152, HL.SW.v1.0.G002571, HL.SW.v1.0.G023887, HL.SW.v1.0.G038514, HL.SW.v1.0.G021341, HL.SW.v1.0.G043409, HL.SW.v1.0.G025697, HL.SW.v1.0.G013486, HL.SW.v1.0.G025670, HL.SW.v1.0.G032658, HL.SW.v1.0.G003696, HL.SW.v1.0.G013212, HL.SW.v1.0.G044998, HL.SW.v1.0.G036026, HL.SW.v1.0.G038649, HL.SW.v1.0.G009511,
HL.SW.v1.0.G031377, HL.SW.v1.0.G014595, HL.SW.v1.0.G014810, HL.SW.v1.0.G003685, HL.SW.v1.0.G005328, HL.SW.v1.0.G032050, HL.SW.v1.0.G002388, HL.SW.v1.0.G022384, HL.SW.v1.0.G023758, HL.SW.v1.0.G017041, HL.SW.v1.0.G038706, HL.SW.v1.0.G014923, HL.SW.v1.0.G027905, HL.SW.v1.0.G027768, HL.SW.v1.0.G028918, HL.SW.v1.0.G030037, HL.SW.v1.0.G041687, HL.SW.v1.0.G000172, HL.SW.v1.0.G033832, HL.SW.v1.0.G009714, HL.SW.v1.0.G032668, HL.SW.v1.0.G001841, HL.SW.v1.0.G008067, HL.SW.v1.0.G029017, HL.SW.v1.0.G012244,
HL.SW.v1.0.G045528, HL.SW.v1.0.G022075, HL.SW.v1.0.G011838, HL.SW.v1.0.G018874, HL.SW.v1.0.G031685, HL.SW.v1.0.G012883, HL.SW.v1.0.G020018, HL.SW.v1.0.G017816, HL.SW.v1.0.G040715, HL.SW.v1.0.G022268, HL.SW.v1.0.G014505, HL.SW.v1.0.G030446, HL.SW.v1.0.G016358, HL.SW.v1.0.G040912, HL.SW.v1.0.G036543, HL.SW.v1.0.G028635, HL.SW.v1.0.G016777, HL.SW.v1.0.G005599, HL.SW.v1.0.G029089, HL.SW.v1.0.G000150, HL.SW.v1.0.G041896, HL.SW.v1.0.G015071, HL.SW.v1.0.G026852, HL.SW.v1.0.G023050, HL.SW.v1.0.G001797,
HL.SW.v1.0.G007877, HL.SW.v1.0.G039767, HL.SW.v1.0.G030313, HL.SW.v1.0.G002352, HL.SW.v1.0.G039577, HL.SW.v1.0.G008115, HL.SW.v1.0.G033644, HL.SW.v1.0.G031105, HL.SW.v1.0.G007962, HL.SW.v1.0.G045615, HL.SW.v1.0.G027802, HL.SW.v1.0.G043700, HL.SW.v1.0.G042216, HL.SW.v1.0.G028135, HL.SW.v1.0.G012273, HL.SW.v1.0.G034155, HL.SW.v1.0.G035112, HL.SW.v1.0.G038322, HL.SW.v1.0.G016449, HL.SW.v1.0.G044097, HL.SW.v1.0.G041319, HL.SW.v1.0.G035546, HL.SW.v1.0.G045331, HL.SW.v1.0.G026546, HL.SW.v1.0.G031165,
HL.SW.v1.0.G017103, HL.SW.v1.0.G019111, HL.SW.v1.0.G003374, HL.SW.v1.0.G010845, HL.SW.v1.0.G029624, HL.SW.v1.0.G036015, HL.SW.v1.0.G016333, HL.SW.v1.0.G015806, HL.SW.v1.0.G000113, HL.SW.v1.0.G040625, HL.SW.v1.0.G033395, HL.SW.v1.0.G017929, HL.SW.v1.0.G009501, HL.SW.v1.0.G016079, HL.SW.v1.0.G034231, HL.SW.v1.0.G010598, HL.SW.v1.0.G013984, HL.SW.v1.0.G002231, HL.SW.v1.0.G003015, HL.SW.v1.0.G027780, HL.SW.v1.0.G004364, HL.SW.v1.0.G022616, HL.SW.v1.0.G046520, HL.SW.v1.0.G005990, HL.SW.v1.0.G036395
